Entner-Doudoroff pathway in Caballeronia zhejiangensis

Class: Carbohydrate metabolism. Proteins placed by automatic annotation (unreviewed entries).

Member: phosphogluconate dehydratase (EC 4.2.1.12). Genes: edd (BG60_32440, A0A656QNE9)
  6-phospho-D-gluconate = 2-dehydro-3-deoxy-6-phospho-D-gluconate + H2O [RHEA:17277]
